Organism: Mycobacterium decipiens. Proteins placed by automatic annotation (unreviewed entries).

Member: 2-phospho-L-lactate transferase (EC 2.7.8.28). Genes: fbiA (B8W66_01435, A0A1X2M0F8)
  enolpyruvoyl-2-diphospho-5'-guanosine + 7,8-didemethyl-8-hydroxy-5-deazariboflavin = dehydro coenzyme F420-0 + GMP + H(+) [RHEA:27510]
Member: phosphoenolpyruvate guanylyltransferase (EC 2.7.7.105). Genes: fbiD (B8W66_13080, A0A1X2LU73)
  phosphoenolpyruvate + GTP + H(+) = enolpyruvoyl-2-diphospho-5'-guanosine + diphosphate [RHEA:30519]
Member: coenzyme F420-0:L-glutamate ligase (EC 6.3.2.31); coenzyme F420-1:gamma-L-glutamate ligase (EC 6.3.2.34); dehydro coenzyme F420 reductase (EC 1.3.8.17). Genes: fbiB (B8W66_01430, A0A1X2M0F3)
  oxidized coenzyme F420-0 + GTP + L-glutamate = oxidized coenzyme F420-1 + GDP + phosphate + H(+) [RHEA:30555]
  oxidized coenzyme F420-1 + GTP + L-glutamate = oxidized coenzyme F420-2 + GDP + phosphate + H(+) [RHEA:30523]
  oxidized coenzyme F420-0 + FMN + H(+) = dehydro coenzyme F420-0 + FMNH2 [RHEA:60360]
  oxidized coenzyme F420-(gamma-L-Glu)(n) + GTP + L-glutamate = oxidized coenzyme F420-(gamma-L-Glu)(n+1) + GDP + phosphate + H(+) [RHEA:51236]

Pathway: coenzyme F420 biosynthesis (cofactor biosynthesis) in Mycobacterium decipiens.
